Reactions without an EC number in the metabolic network rhea_HUMAN of Homo sapiens (Human) (part 10 of 11)

- 8-oxo-dATP + H2O <=> diphosphate + 8-oxo-dAMP + H(+) [generic compartment 1]. Genes: NUDT1
- a 5'-end phospho-ribonucleoside in mRNA + a (N(7)-methyl 5'-triphosphoguanosine)-nucleoside <=> a 5'-end (N(7)-methyl 5'-triphosphoguanosine)-ribonucleoside-ribonucleotide in mRNA + H2O [generic compartment 1]. Genes: DXO
- L-glutamyl-[protein] + ATP + glycine <=> ADP + glycyl-L-glutamyl-[protein] + phosphate [generic compartment 1]. Genes: TTLL3 or TTLL8
- NADH + 2-dehydro-3-deoxy-D-gluconate + 2 H(+) <=> NAD(+) + 3-deoxyglucosone + H2O [generic compartment 1]. Genes: ALDH1A1
- NADH + 2 H(+) + (E)-4-hydroxynon-2-enoate <=> NAD(+) + (E)-4-hydroxynon-2-enal + H2O [generic compartment 1]. Genes: ALDH1A1 or ALDH3B1 or ALDH7A1
- malonaldehyde + NAD(+) + H2O <=> NADH + 3-oxopropanoate + 2 H(+) [generic compartment 1]. Genes: ALDH1A1
- 1'-[1-acyl-2-(9-hydroxy-(10E,12Z)-octadecadienoyl)-sn-glycero-3-phospho]-3'-[1,2-diacyl-sn-glycero-3-phospho]-glycerol + H2O <=> 9-hydroxy-(10E,12Z)-octadecadienoate + 1'-[1,2-diacyl-sn-glycero-3-phospho],3'-[1-acyl-sn-glycero-3-phospho]-glycerol [generic compartment 1]. Genes: PNPLA8
- L-threonyl-L-threonine + H2O <=> 2 L-threonine [generic compartment 1]. Genes: CNDP2
- L-threonyl-L-serine + H2O <=> L-threonine + L-serine [generic compartment 1]. Genes: CNDP2
- N-acetyl-L-glutamine + H2O <=> acetate + L-glutamine [generic compartment 1]. Genes: ACY1
- L-seryl-L-threonine + H2O <=> L-threonine + L-serine [generic compartment 1]. Genes: CNDP2
- L-alanine + L-cysteine <=> L-alanyl-L-cysteine + H2O [generic compartment 1]. Genes: CNDP2
- diphosphate + 2-oxo-AMP + H(+) <=> 2-oxo-ATP + H2O [generic compartment 1]. Genes: NUDT1
- a 1,2-diacyl-sn-glycero-3-phospho-(1'-sn-glycerol) + H2O <=> 2-acyl-sn-glycero-3-phospho-(1'-sn-glycerol) + a fatty acid [generic compartment 1]. Genes: DDHD1 or PLA2G15
- AH2 + oxaloacetate <=> (R)-malate + A [generic compartment 1]. Genes: D2HGDH
- adenosine 3',5'-bisphosphate + propanoyl-4'-phosphopantetheine + 2 H(+) <=> propanoyl-CoA + H2O [generic compartment 1]. Genes: NUDT19 or NUDT7 or NUDT8
- adenosine 3',5'-bisphosphate + 2 H(+) + malonyl-4'-phosphopantetheine <=> malonyl-CoA + H2O [generic compartment 1]. Genes: NUDT19 or NUDT7 or NUDT8
- adenosine 3',5'-bisphosphate + succinyl-4'-phosphopantetheine + 2 H(+) <=> succinyl-CoA + H2O [generic compartment 1]. Genes: NUDT19 or NUDT7 or NUDT8
- a 5'-end phospho-ribonucleoside in mRNA + FAD <=> a 5'-end FAD-phospho-ribonucleoside in mRNA + H2O [generic compartment 1]. Genes: DXO
- a 5'-end phospho-ribonucleoside in mRNA + 3'-dephospho-CoA <=> a 5'-end CoA-ribonucleoside in mRNA + H2O [generic compartment 1]. Genes: DXO
- adenosine 3',5'-bisphosphate + S-(4,8-dimethylnonanoyl)-4'-phosphopantetheine + 2 H(+) <=> 4,8-dimethylnonanoyl-CoA + H2O [generic compartment 1]. Genes: NUDT19
- adenosine 3',5'-bisphosphate + S-(6Z-octenoyl)-4'-phosphopantetheine + 2 H(+) <=> (6Z)-octenoyl-CoA + H2O [generic compartment 1]. Genes: NUDT19
- adenosine 3',5'-bisphosphate + S-(9Z,12Z,15Z-octadecatrienoyl)-4'-phosphopantetheine + 2 H(+) <=> (9Z,12Z,15Z)-octadecatrienoyl-CoA + H2O [generic compartment 1]. Genes: NUDT19
- adenosine 3',5'-bisphosphate + S-(9Z,12Z-octadecadienoyl)-4'-phosphopantetheine + 2 H(+) <=> (9Z,12Z)-octadecadienoyl-CoA + H2O [generic compartment 1]. Genes: NUDT19
- adenosine 3',5'-bisphosphate + S-(9Z-hexadecenoyl)-4'-phosphopantetheine + 2 H(+) <=> (9Z)-hexadecenoyl-CoA + H2O [generic compartment 1]. Genes: NUDT19
- adenosine 3',5'-bisphosphate + S-(9Z-tetradecenoyl)-4'-phosphopantetheine + 2 H(+) <=> (9Z)-tetradecenoyl-CoA + H2O [generic compartment 1]. Genes: NUDT19
- a 1,2-diacyl-sn-glycero-3-phosphoethanolamine + [protein]-C-terminal L-amino acid-glycine <=> [protein]-C-terminal L-amino acid-glycyl-phosphatidylethanolamide + H2O [generic compartment 1]. Genes: ATG4A or ATG4B or ATG4C or ATG4D
- a 1,2-diacyl-sn-glycero-3-phospho-L-serine + [protein]-C-terminal L-amino acid-glycine <=> [protein]-C-terminal L-amino acid-glycyl-phosphatidylserine + H2O [generic compartment 1]. Genes: ATG4B or ATG4D
- a 5'-end phospho-adenosine-phospho-ribonucleoside in mRNA + FMN <=> a 5'-end FAD-phospho-ribonucleoside in mRNA + H2O [generic compartment 1]. Genes: NUDT2 or NUDT16
- a 5'-end phospho-adenosine-phospho-ribonucleoside in mRNA + (R)-4'-phosphopantetheine <=> a 5'-end CoA-ribonucleoside in mRNA + H2O [generic compartment 1]. Genes: NUDT2 or NUDT15 or NUDT16 or NUDT19 or NUDT7 or NUDT8
- octadecanoyl-CoA + heptadecasphing-4-enine <=> N-octadecanoyl-heptadecasphing-4-enine + CoA + H(+) [generic compartment 1]. Genes: CERS1
- O(6)-methyl-dGTP + H2O <=> O(6)-methyl-dGMP + diphosphate + H(+) [generic compartment 1]. Genes: NUDT1
- N(6)-methyl-dAMP + diphosphate + H(+) <=> N(6)-methyl-dATP + H2O [generic compartment 1]. Genes: NUDT1
- N(6)-methyl-ATP + H2O <=> diphosphate + H(+) + N(6)-methyl-AMP [generic compartment 1]. Genes: NUDT1
- H(+) + triphosphate + 2'-deoxyadenosine <=> dATP + H2O [generic compartment 1]. Genes: SAMHD1
- CoA + a long-chain fatty acid <=> a long-chain fatty acyl-CoA + H2O [generic compartment 1]. Genes: ABCD3
- hexadecanedioyl-CoA + H2O <=> hexadecanedioate + CoA + H(+) [generic compartment 1]. Genes: ABCD3
- NADP(+) + 2 reduced [2Fe-2S]-[protein] <=> NADPH + 2 oxidized [2Fe-2S]-[protein] [generic compartment 1]. Genes: NDOR1
- a 1,2-diacyl-sn-glycero-3-phospho-(1'-sn-glycerol) + a 1-acyl-sn-glycero-3-phosphate <=> a 1,2-diacyl-sn-glycero-3-phosphate + 1-acyl-sn-glycero-3-phospho-(1'-sn-glycerol) [generic compartment 1]. Genes: TAFAZZIN
- 1-(9Z)-octadecenoyl-2-(9Z,12Z)-octadecadienoyl-sn-glycero-3-phosphate + 1-hexadecanoyl-sn-glycero-3-phospho-(1'-sn-glycerol) <=> 1-(9Z-octadecenoyl)-sn-glycero-3-phosphate + 1-hexadecanoyl-2-(9Z,12Z-octadecadienoyl)-sn-glycero-3-phospho-(1'-sn-glycerol) [generic compartment 1]. Genes: TAFAZZIN
- a 3'-end 2',3'-cyclophospho-ribonucleotide-RNA + a 5'-end dephospho-uridine-RNA <=> ribonucleotidyl-uridine-RNA [generic compartment 1]. Genes: ENDOU
- N(6),N(6)-dimethyl-L-lysyl(27)-[histone H3] + 2 2-oxoglutarate + 2 O2 <=> L-lysyl(27)-[histone H3] + 2 formaldehyde + 2 CO2 + 2 succinate [generic compartment 1]. Genes: KDM7A
- L-lysyl(20)-[histone H4] + formaldehyde + CO2 + succinate <=> N(6)-methyl-L-lysyl(20)-[histone H4] + 2-oxoglutarate + O2 [generic compartment 1]. Genes: KDM7A
- S-adenosyl-L-homocysteine + N(6)-methyl-L-lysyl(8)-[histone H2AZ] <=> S-adenosyl-L-methionine + L-lysyl(8)-[histone H2AZ] [generic compartment 1]. Genes: SETD6
- adenosine 3',5'-bisphosphate + 3-O-{6-O-sulfo-N-acetyl-beta-D-glucosaminyl-(1->3)-beta-D-galactosyl-(1->3)-N-acetyl-alpha-D-galactosaminyl}-L-threonyl-[protein] <=> 3'-phosphoadenylyl sulfate + 3-O-{N-acetyl-beta-D-glucosaminyl-(1->3)-beta-D-galactosyl-(1->3)-N-acetyl-alpha-D-galactosaminyl}-L-threonyl-[protein] [generic compartment 1]. Genes: CHST2 or CHST4
- adenosine 3',5'-bisphosphate + 3-O-{6-O-sulfo-N-acetyl-beta-D-glucosaminyl-(1->3)-beta-D-galactosyl-(1->3)-N-acetyl-alpha-D-galactosaminyl}-L-seryl-[protein] <=> 3'-phosphoadenylyl sulfate + 3-O-{N-acetyl-beta-D-glucosaminyl-(1->3)-beta-D-galactosyl-(1->3)-N-acetyl-alpha-D-galactosaminyl}-L-seryl-[protein] [generic compartment 1]. Genes: CHST2 or CHST4
- a 3-O-{beta-D-galactosyl-(1->3)-[N-acetyl-beta-D-glucosaminyl-(1->6)]-N-acetyl-alpha-D-galactosaminyl}-L-threonyl-[protein] + 3'-phosphoadenylyl sulfate <=> adenosine 3',5'-bisphosphate + 3-O-{beta-D-galactosyl-(1->3)-[6-O-sulfo-N-acetyl-beta-D-glucosaminyl-(1->6)]-N-acetyl-alpha-D-galactosaminyl}-L-threonyl-[protein] [generic compartment 1]. Genes: CHST2 or CHST4
- 3-O-{beta-D-galactosyl-(1->3)-[N-acetyl-beta-D-glucosaminyl-(1->6)]-N-acetyl-alpha-D-galactosaminyl}-L-seryl-[protein] + 3'-phosphoadenylyl sulfate <=> adenosine 3',5'-bisphosphate + 3-O-{beta-D-galactosyl-(1->3)-[6-O-sulfo-N-acetyl-beta-D-glucosaminyl-(1->6)]-N-acetyl-alpha-D-galactosaminyl}-L-seryl-[protein] [generic compartment 1]. Genes: CHST2 or CHST4
- UDP + 3-O-{beta-D-galactosyl-(1->3)-[beta-D-galactosyl-(1->4)-6-O-sulfo-N-acetyl-beta-D-glucosaminyl-(1->6)]-N-acetyl-alpha-D-galactosaminyl}-L-threonyl-[protein] <=> UDP-alpha-D-galactose + 3-O-{beta-D-galactosyl-(1->3)-[6-O-sulfo-N-acetyl-beta-D-glucosaminyl-(1->6)]-N-acetyl-alpha-D-galactosaminyl}-L-threonyl-[protein] [generic compartment 1]. Genes: B4GALT4
- adenosine 3',5'-bisphosphate + 3,3',5'-triiodo-L-thyronine sulfate + H(+) <=> 3'-phosphoadenylyl sulfate + 3,3',5'-triiodo-L-thyronine [generic compartment 1]. Genes: SULT1B1
- adenosine + a 3'-end 2',3'-cyclophospho-uridine-RNA <=> a 3'-end uridylyl-adenosine-RNA [generic compartment 1]. Genes: USB1
- UDP + 3-O-{beta-D-GlcA-(1->[3)-alpha-D-Xyl-(1->3)-beta-D-GlcA-(1->](n)-4)-beta-D-Xyl-(1->4)-Rib-ol-P-Rib-ol-P-3-beta-D-GalNAc-(1->3)-beta-D-GlcNAc-(1->4)-O-6-P-alpha-D-Man}-L-Thr-[protein] <=> UDP-alpha-D-glucuronate + 3-O-{(1->[3)-alpha-D-Xyl-(1->3)-beta-D-GlcA-(1->](n)-4)-beta-D-Xyl-(1->4)-Rib-ol-P-Rib-ol-P-3-beta-D-GalNAc-(1->3)-beta-D-GlcNAc-(1->4)-O-6-P-alpha-D-Man}-L-Thr-[protein] [generic compartment 1]. Genes: LARGE1 or LARGE2
- (R)-2-hydroxyhexadecanoate + O2 <=> 2-oxohexadecanoate + H2O2 [generic compartment 1]. Genes: HAO1 or HAO2
- UDP + 3-O-{beta-D-galactosyl-(1->3)-[beta-D-galactosyl-(1->4)-6-O-sulfo-N-acetyl-beta-D-glucosaminyl-(1->6)]-N-acetyl-alpha-D-galactosaminyl}-L-seryl-[protein] <=> UDP-alpha-D-galactose + 3-O-{beta-D-galactosyl-(1->3)-[6-O-sulfo-N-acetyl-beta-D-glucosaminyl-(1->6)]-N-acetyl-alpha-D-galactosaminyl}-L-seryl-[protein] [generic compartment 1]. Genes: B4GALT4
- H(+) + presqualene phosphate + phosphate <=> presqualene diphosphate + H2O [generic compartment 1]. Genes: PLPP6
- (2E,6E,10E)-geranylgeraniol + phosphate <=> (2E,6E,10E)-geranylgeranyl phosphate + H2O [generic compartment 1]. Genes: PLPP6
- presqualene alcohol + phosphate <=> presqualene phosphate + H2O [generic compartment 1]. Genes: PLPP6
- GDP + an alpha-Neu5Ac-(2->3)-beta-D-Gal-(1->4)-beta-D-GlcNAc-(1->3)-beta-D-Gal-(1->4)-[alpha-L-Fuc-(1->3)]-beta-D-GlcNAc derivative <=> an alpha-Neu5Ac-(2->3)-beta-D-Gal-(1->4)-beta-D-GlcNAc-(1->3)-beta-D-Gal-(1->4)-beta-D-GlcNAc derivative + GDP-beta-L-fucose [generic compartment 1]. Genes: FUT4 or FUT9
- reduced [NADPH--hemoprotein reductase] + a 14alpha-methyl steroid + O2 <=> oxidized [NADPH--hemoprotein reductase] + a 14alpha-hydroxymethyl steroid + H2O [generic compartment 1]. Genes: CYP51A1
- reduced [NADPH--hemoprotein reductase] + a 14alpha-hydroxymethyl steroid + O2 <=> oxidized [NADPH--hemoprotein reductase] + a 14alpha-formyl steroid + 2 H2O [generic compartment 1]. Genes: CYP51A1
- reduced [NADPH--hemoprotein reductase] + a 14alpha-formyl steroid + O2 <=> oxidized [NADPH--hemoprotein reductase] + a Delta(14) steroid + formate + H2O [generic compartment 1]. Genes: CYP51A1
- a 5'-end 5'-phospho-ribonucleoside-RNA + a 3'-end ribonucleotide-RNA <=> a ribonucleotidyl-ribonucleotide-RNA + H2O [generic compartment 1]. Genes: MBLAC1
- all-trans-zeaxanthin + O2 <=> (3R)-3-hydroxy-10'-apo-beta-carotenal + (3R)-hydroxy-beta-ionone [generic compartment 1]. Genes: BCO2
- L-seryl-[protein] + a fatty acyl-CoA <=> CoA + O-fatty acyl-L-seryl-[protein] [generic compartment 1]. Genes: MBOAT4
- L-seryl-[protein] + butanoyl-CoA <=> CoA + O-butanoyl-L-seryl-[protein] [generic compartment 1]. Genes: MBOAT4
- L-seryl-[protein] + pentanoyl-CoA <=> CoA + O-pentanoyl-L-seryl-[protein] [generic compartment 1]. Genes: MBOAT4
- L-seryl-[protein] + hexanoyl-CoA <=> CoA + O-hexanoyl-L-seryl-[protein] [generic compartment 1]. Genes: MBOAT4
- L-seryl-[protein] + heptanoyl-CoA <=> CoA + O-heptanoyl-L-seryl-[protein] [generic compartment 1]. Genes: MBOAT4
- L-seryl-[protein] + nonanoyl-CoA <=> CoA + O-nonanoyl-L-seryl-[protein] [generic compartment 1]. Genes: MBOAT4
- L-seryl-[protein] + dodecanoyl-CoA <=> CoA + O-dodecanoyl-L-seryl-[protein] [generic compartment 1]. Genes: MBOAT4
- L-seryl-[protein] + tetradecanoyl-CoA <=> CoA + O-tetradecanoyl-L-seryl-[protein] [generic compartment 1]. Genes: MBOAT4
- adenosine 3',5'-bisphosphate + 3-O-{O-3-S-beta-D-GlcA-(1->[3)-alpha-D-Xyl-(1->3)-beta-D-GlcA-(1->](n)-4)-beta-D-Xyl-(1->4)-Rib-ol-P-Rib-ol-P-3-beta-D-GalNAc-(1->3)-beta-D-GlcNAc-(1->4)-O-6-P-alpha-D-Man}-L-Thr-[protein] <=> 3'-phosphoadenylyl sulfate + 3-O-{beta-D-GlcA-(1->[3)-alpha-D-Xyl-(1->3)-beta-D-GlcA-(1->](n)-4)-beta-D-Xyl-(1->4)-Rib-ol-P-Rib-ol-P-3-beta-D-GalNAc-(1->3)-beta-D-GlcNAc-(1->4)-O-6-P-alpha-D-Man}-L-Thr-[protein] [generic compartment 1]. Genes: CHST10
- (R)-4'-phosphopantetheine sulfonate + H2O <=> (R)-pantetheine sulfonate + phosphate [generic compartment 1]. Genes: PANK4
- (R)-4'-phospho-S-sulfopantetheine + H2O <=> (R)-S-sulfopantetheine + phosphate [generic compartment 1]. Genes: PANK4
- UDP + 3-O-{(1->[3)-alpha-D-Xyl-(1->3)-beta-D-GlcA-(1->](n+1)-4)-beta-D-Xyl-(1->4)-Rib-ol-P-Rib-ol-P-3-beta-D-GalNAc-(1->3)-beta-D-GlcNAc-(1->4)-O-6-P-alpha-D-Man}-L-Thr-[protein] <=> UDP-alpha-D-xylose + 3-O-{beta-D-GlcA-(1->[3)-alpha-D-Xyl-(1->3)-beta-D-GlcA-(1->](n)-4)-beta-D-Xyl-(1->4)-Rib-ol-P-Rib-ol-P-3-beta-D-GalNAc-(1->3)-beta-D-GlcNAc-(1->4)-O-6-P-alpha-D-Man}-L-Thr-[protein] [generic compartment 1]. Genes: LARGE1 or LARGE2
- (3R)-3-hydroxy-10'-apo-beta-carotenal + O2 <=> 4,9-dimethyldodeca-2,4,6,8,10-pentaenedial + (3R)-hydroxy-beta-ionone [generic compartment 1]. Genes: BCO2
- (3R,6R)-hydroxy-alpha-ionone + (3R)-3-hydroxy-10'-apo-beta-carotenal <=> lutein + O2 [generic compartment 1]. Genes: BCO2
- (3R,6R)-3-hydroxy-10'-apo-alpha-carotenal + (3R)-hydroxy-beta-ionone <=> lutein + O2 [generic compartment 1]. Genes: BCO2
- (3R,6R)-3-hydroxy-10'-apo-alpha-carotenal + O2 <=> (3R,6R)-hydroxy-alpha-ionone + 4,9-dimethyldodeca-2,4,6,8,10-pentaenedial [generic compartment 1]. Genes: BCO2
- all-trans-10'-apo-beta-carotenal + (3R)-hydroxy-beta-ionone <=> beta-cryptoxanthin + O2 [generic compartment 1]. Genes: BCO2
- 5-cis-10'-apo-lycopenal + (3E,5E)-6,10-dimethylundeca-3,5,9-trien-2-one <=> 5-cis-lycopene + O2 [generic compartment 1]. Genes: BCO2
- 13-cis-lycopene + O2 <=> 13-cis-10'-apo-lycopenal + (3E,5E)-6,10-dimethylundeca-3,5,9-trien-2-one [generic compartment 1]. Genes: BCO2
- NADP(+) + prostaglandin F1 <=> NADPH + H(+) + prostaglandin E1 [generic compartment 1]. Genes: DHRS1
- adenosine 3',5'-bisphosphate + 17beta-estradiol 3-O-(3-sulfo-beta-D-glucuronate) 17-sulfate + H(+) <=> 3'-phosphoadenylyl sulfate + 17beta-estradiol 3-O-(beta-D-glucuronate) 17-sulfate [generic compartment 1]. Genes: CHST10
- adenosine 3',5'-bisphosphate + 17beta-estradiol 17-O-(3-sulfo-beta-D-glucuronate) + H(+) <=> 3'-phosphoadenylyl sulfate + 17beta-estradiol 17-O-(beta-D-glucuronate) [generic compartment 1]. Genes: CHST10
- adenosine 3',5'-bisphosphate + 16alpha,17beta-estriol 3-O-(3-sulfo-beta-D-glucuronate) + H(+) <=> 3'-phosphoadenylyl sulfate + 16alpha,17beta-estriol 3-O-(beta-D-glucuronate) [generic compartment 1]. Genes: CHST10
- adenosine 3',5'-bisphosphate + 16alpha,17beta-estriol 16-O-(3-sulfo-beta-D-glucuronate) + H(+) <=> 16alpha,17beta-estriol 16-O-(beta-D-glucuronate) + 3'-phosphoadenylyl sulfate [generic compartment 1]. Genes: CHST10
- adenosine 3',5'-bisphosphate + estrone 3-O-(3-sulfo-beta-D-glucuronate) + H(+) <=> estrone 3-O-(beta-D-glucuronate) + 3'-phosphoadenylyl sulfate [generic compartment 1]. Genes: CHST10
- adenosine 3',5'-bisphosphate + 3alpha,20alpha-dihydroxy-5beta-pregnane 3-O-(3-sulfo-beta-D-glucuronate) + H(+) <=> 3'-phosphoadenylyl sulfate + 3alpha,20alpha-dihydroxy-5beta-pregnane 3-O-(beta-D-glucuronate) [generic compartment 1]. Genes: CHST10
- adenosine 3',5'-bisphosphate + testosterone 17-O-(3-sulfo-beta-D-glucuronate) + H(+) <=> testosterone 17-O-(beta-D-glucuronate) + 3'-phosphoadenylyl sulfate [generic compartment 1]. Genes: CHST10
- adenosine 3',5'-bisphosphate + 3beta-androst-5-en-17-one 3-O-(3-sulfo-beta-D-glucuronate) + H(+) <=> 3'-phosphoadenylyl sulfate + 3beta-androst-5-en-17-one 3-O-(beta-D-glucuronate) [generic compartment 1]. Genes: CHST10
- adenosine 3',5'-bisphosphate + 3alpha,17alpha-dihydroxy-5beta-androstane-11-one-17beta-carboxylate 3-O-(3-sulfo-beta-D-glucuronate) + H(+) <=> 3'-phosphoadenylyl sulfate + 3alpha,17alpha-dihydroxy-5beta-androstane-11-one-17beta-carboxylate 3-O-(beta-D-glucuronate) [generic compartment 1]. Genes: CHST10
- adenosine 3',5'-bisphosphate + 17beta-estradiol 3-O-(3-sulfo-beta-D-glucuronate) + H(+) <=> 3'-phosphoadenylyl sulfate + 17beta-estradiol 3-O-(beta-D-glucuronate) [generic compartment 1]. Genes: CHST10
- adenosine 3',5'-bisphosphate + 16alpha,17beta-estriol 17-O-(3-sulfo-beta-D-glucuronate) + H(+) <=> 3'-phosphoadenylyl sulfate + 16alpha,17beta-estriol 17-O-(beta-D-glucuronate) [generic compartment 1]. Genes: CHST10
- adenosine 3',5'-bisphosphate + 3alpha-hydroxyetiocholan-17-one 3-O-(3-sulfo-beta-D-glucuronate) + H(+) <=> 3alpha-hydroxyetiocholan-17-one 3-O-(beta-D-glucuronate) + 3'-phosphoadenylyl sulfate [generic compartment 1]. Genes: CHST10
- O-phospho-L-seryl-[protein] + alpha-D-glucose 1-phosphate <=> L-seryl-[protein] + alpha-D-glucose 1,6-bisphosphate [generic compartment 1]. Genes: PGM1 or PGM2
- O-phospho-L-seryl-[protein] + alpha-D-glucose 6-phosphate <=> L-seryl-[protein] + alpha-D-glucose 1,6-bisphosphate [generic compartment 1]. Genes: PGM1 or PGM2
- ADP-beta-D-ribose + nicotinamide <=> alpha-NAD(+) + H(+) + H2O [generic compartment 1]. Genes: MACROD1 or MACROD2 or OARD1 or ADPRH or ADPRS
- alpha-D-glucose + D-glucose <=> D-maltose + H2O [generic compartment 1]. Genes: MGAM
- alpha-D-glucose + D-glucose <=> nigerose + H2O [generic compartment 1]. Genes: MGAM
- alpha-D-glucose + D-glucose <=> kojibiose + H2O [generic compartment 1]. Genes: MGAM
- NADP(+) + glycoursodeoxycholate <=> NADPH + H(+) + 7-oxoglycolithocholate [generic compartment 1]. Genes: HSD11B1
- NADP(+) + tauroursodeoxycholate <=> NADPH + H(+) + 7-oxotaurolithocholate [generic compartment 1]. Genes: HSD11B1
- 1-hexadecanoyl-2-(9Z,12Z-octadecadienoyl)-sn-glycero-3-phosphocholine + 1-hexadecanoyl-sn-glycero-3-phosphocholine <=> 2-(9Z,12Z-octadecadienoyl)-sn-glycero-3-phosphocholine + 1,2-dihexadecanoyl-sn-glycero-3-phosphocholine [generic compartment 1]. Genes: TAFAZZIN
- 3beta-hydroxy-5beta-androstane-17-one + NADP(+) <=> NADPH + H(+) + 5beta-androstane-3,17-dione [generic compartment 1]. Genes: DHRS4
- kynurenate + L-methionine + H2O <=> 4-methylsulfanyl-2-oxobutanoate + L-kynurenine [generic compartment 1]. Genes: AADAT
- kynurenate + L-cysteine + H2O <=> 2-oxo-3-sulfanylpropanoate + L-kynurenine [generic compartment 1]. Genes: AADAT
- N(6)-(2E)-butenoyl-L-lysyl-[protein] + H2O <=> L-lysyl-[protein] + (2E)-2-butenoate [generic compartment 1]. Genes: HDAC1 or HDAC2 or HDAC3 or HDAC8
- N(6)-(2-hydroxyisobutanoyl)-L-lysyl-[protein] + H2O <=> L-lysyl-[protein] + 2-hydroxy-2-methylpropanoate [generic compartment 1]. Genes: HDAC2 or HDAC3
- NADP(+) + a 17beta-hydroxy steroid <=> NADPH + a 17-oxo steroid [generic compartment 1]. Genes: HSD17B3
- N(6)-(2E)-butenoyl-L-lysyl-[protein] + NAD(+) + H2O <=> L-lysyl-[protein] + 2''-O-(2E)-but-2-enoyl-ADP-D-ribose + nicotinamide [generic compartment 1]. Genes: SIRT1
- L-tyrosyl-[protein] + hypobromite <=> 3-bromo-L-tyrosyl-[protein] + H2O [generic compartment 1]. Genes: PXDN
- L-tyrosyl-[protein] + H2O2 + bromide <=> 3-bromo-L-tyrosyl-[protein] + 2 H2O [generic compartment 1]. Genes: PXDN
- NADH + 17beta-hydroxyandrost-4-ene-3,11-dione + H(+) <=> 11beta,17beta-dihydroxyandrost-4-ene-3-one + NAD(+) [generic compartment 1]. Genes: HSD11B2
- tert-butanol + glutathione disulfide + H2O <=> 2 glutathione + tert-butyl hydroperoxide [generic compartment 1]. Genes: GPX1 or GPX2 or GPX3 or GPX4 or CLIC2
- iodide + H2O2 <=> hypoiodite + H2O [generic compartment 1]. Genes: LPO
- NADP(+) + 7beta-hydroxypregnenolone <=> NADPH + 7-oxopregnenolone + H(+) [generic compartment 1]. Genes: HSD11B1
- NADP(+) + 3beta,7alpha-dihydroxyandrost-5-en-17-one <=> NADPH + 3beta-hydroxy-5-androstene-7,17-dione + H(+) [generic compartment 1]. Genes: HSD11B1
- NADP(+) + 3beta,7beta-dihydroxyandrost-5-en-17-one <=> NADPH + 3beta-hydroxy-5-androstene-7,17-dione + H(+) [generic compartment 1]. Genes: HSD11B1
- NADP(+) + 3beta,7beta-dihydroxy-5alpha-androstan-17-one <=> NADPH + H(+) + 3beta-hydroxy-5alpha-androstane-7,17-dione [generic compartment 1]. Genes: HSD11B1
- IMP + 2'-deoxyinosine <=> inosine + dIMP [generic compartment 1]. Genes: NT5C2
- rheaG:10483 + 2-oxoadipate <=> CO2 + rheaG:17726 [generic compartment 1]. Genes: DHTKD1
- IMP + 2'-deoxyguanosine <=> inosine + dGMP [generic compartment 1]. Genes: NT5C2
- GMP + inosine <=> IMP + guanosine [generic compartment 1]. Genes: NT5C2
- IMP + uridine <=> inosine + UMP [generic compartment 1]. Genes: NT5C2
- IMP + cytidine <=> CMP + inosine [generic compartment 1]. Genes: NT5C2
- IMP + adenosine <=> inosine + AMP [generic compartment 1]. Genes: NT5C2
- an N(4)-{beta-D-GlcNAc-(1->2)-alpha-D-Man-(1->3)-[alpha-D-Man-(1->6)]-beta-D-Man-(1->4)-beta-D-GlcNAc-(1->4)-beta-D-GlcNAc}-L-asparaginyl-[protein] + UDP-N-acetyl-alpha-D-glucosamine <=> UDP + an N(4)-{beta-D-GlcNAc-(1->2)-[beta-D-GlcNAc-(1->4)]-alpha-D-Man-(1->3)-[alpha-D-Man-(1->6)]-beta-D-Man-(1->4)-beta-D-GlcNAc-(1->4)-beta-D-GlcNAc}-L-asparaginyl-[protein] [generic compartment 1]. Genes: MGAT4A or MGAT4B
- UDP + an N(4)-{beta-D-GlcNAc-(1->2)-[beta-D-GlcNAc-(1->4)]-alpha-D-Man-(1->3)-[beta-D-GlcNAc-(1->2)-[beta-D-GlcNAc-(1->6)]-alpha-D-Man-(1->6)]-beta-D-Man-(1->4)-beta-D-GlcNAc-(1->4)-beta-D-GlcNAc}-L-asparaginyl-[protein] <=> UDP-N-acetyl-alpha-D-glucosamine + an N(4)-{beta-D-GlcNAc-(1->2)-alpha-D-Man-(1->3)-[beta-D-GlcNAc-(1->2)-[beta-D-GlcNAc-(1->6)]-alpha-D-Man-(1->6)]-beta-D-Man-(1->4)-beta-D-GlcNAc-(1->4)-beta-D-GlcNAc}-L-asparaginyl-[protein] [generic compartment 1]. Genes: MGAT4A or MGAT4B
- an N(4)-{beta-D-GlcNAc-(1->2)-alpha-D-Man-(1->3)-[beta-D-GlcNAc-(1->2)-alpha-D-Man-(1->6)]-beta-D-Man-(1->4)-beta-D-GlcNAc-(1->4)-[alpha-L-Fuc-(1->6)]-beta-D-GlcNAc}-L-asparaginyl-[protein] + UDP-N-acetyl-alpha-D-glucosamine <=> UDP + N(4)-{beta-D-GlcNAc-(1->2)-[beta-D-GlcNAc-(1->4)]-alpha-D-Man-(1->3)-[beta-D-GlcNAc-(1->2)-alpha-D-Man-(1->6)]-beta-D-Man-(1->4)-beta-D-GlcNAc-(1->4)-[alpha-L-Fuc-(1->6)]-beta-D-GlcNAc}-asparaginyl-[protein] [generic compartment 1]. Genes: MGAT4A or MGAT4B
- UDP + an N(4)-{beta-D-GlcNAc-(1->2)-[beta-D-GlcNAc-(1->4)]-alpha-D-Man-(1->3)-[beta-D-Gal-(1->4)-beta-D-GlcNAc-(1->2)-alpha-D-Man-(1->6)]-beta-D-Man-(1->4)-beta-D-GlcNAc-(1->4)-beta-D-GlcNAc}-L-asparaginyl-[protein] <=> UDP-N-acetyl-alpha-D-glucosamine + an N(4)-{beta-D-GlcNAc-(1->2)-alpha-D-Man-(1->3)-[beta-D-Gal-(1->4)-beta-D-GlcNAc-(1->2)-alpha-D-Man-(1->6)]-beta-D-Man-(1->4)-beta-D-GlcNAc-(1->4)-beta-D-GlcNAc}-L-asparaginyl-[protein] [generic compartment 1]. Genes: MGAT4A or MGAT4B
- UDP + N(4)-{beta-D-GlcNAc-(1->2)-[beta-D-GlcNAc-(1->4)]-alpha-D-Man-(1->3)-[alpha-D-Man-(1->3)-{alpha-D-Man-(1->6)}-alpha-D-Man-(1->6)]-beta-D-Man-(1->4)-beta-D-GlcNAc-(1->4)-beta-D-GlcNAc}-asparaginyl-[protein] <=> UDP-N-acetyl-alpha-D-glucosamine + N(4)-{beta-D-GlcNAc-(1->2)-alpha-D-Man-(1->3)-[alpha-D-Man-(1->3)-{alpha-D-Man-(1->6)}-alpha-D-Man-(1->6)]-beta-D-Man-(1->4)-beta-D-GlcNAc-(1->4)-beta-D-GlcNAc}-asparaginyl-[protein] [generic compartment 1]. Genes: MGAT4A or MGAT4B
- UDP + N(4)-{beta-D-GlcNAc-(1->2)-[beta-D-GlcNAc-(1->4)]-alpha-D-Man-(1->3)-beta-D-Man-(1->4)-beta-D-GlcNAc-(1->4)-beta-D-GlcNAc}-asparaginyl-[protein] <=> UDP-N-acetyl-alpha-D-glucosamine + N(4)-{beta-D-GlcNAc-(1->2)-alpha-D-Man-(1->3)-beta-D-Man-(1->4)-beta-D-GlcNAc-(1->4)-beta-D-GlcNAc}-asparaginyl-[protein] [generic compartment 1]. Genes: MGAT4A or MGAT4B
- phlorizin + H2O <=> beta-D-glucose + phloretin [generic compartment 1]. Genes: LCT
- (5Z,8Z,11Z,14Z,17Z)-eicosapentaenoyl-CoA + O2 <=> (2E,5Z,8Z,11Z,14Z,17Z)-eicosahexaenoyl-CoA + H2O2 [generic compartment 1]. Genes: ACOX1
- quercetin 4'-O-beta-D-glucoside + H2O <=> beta-D-glucose + quercetin [generic compartment 1]. Genes: LCT
- beta-D-glucose + kaempferol <=> kaempferol 3-O-beta-D-glucoside + H2O [generic compartment 1]. Genes: LCT
- UDP + a ganglioside beta-D-GlcNAc-(1->6)-GA1 <=> UDP-N-acetyl-alpha-D-glucosamine + a ganglioside GA1 [generic compartment 1]. Genes: GCNT1
- beta-D-glucose + N-hexadecanoylsphing-4-enine <=> beta-D-glucosyl-(1<->1')-N-hexadecanoylsphing-4-enine + H2O [generic compartment 1]. Genes: LCT
- beta-D-galactose + N-hexadecanoylsphing-4-enine <=> beta-D-galactosyl-(1<->1')-N-hexadecanoylsphing-4-enine + H2O [generic compartment 1]. Genes: LCT
- beta-D-galactose + N-hexadecanoylsphinganine <=> beta-D-galactosyl-(1<->1')-N-hexadecanoylsphinganine + H2O [generic compartment 1]. Genes: LCT
- beta-D-glucose + N-hexadecanoylsphinganine <=> beta-D-glucosyl-(1<->1')-N-hexadecanoylsphinganine + H2O [generic compartment 1]. Genes: LCT
- a medium-chain fatty aldehyde + NAD(+) + H2O <=> NADH + a medium-chain fatty acid [generic compartment 1]. Genes: ALDH3B1 or ALDH3B2
- a uridine in mRNA + NADH <=> NAD(+) + a 5,6-dihydrouridine in mRNA [generic compartment 1]. Genes: DUS3L
- a uridine in mRNA + NADPH <=> NADP(+) + a 5,6-dihydrouridine in mRNA [generic compartment 1]. Genes: DUS3L
- S-adenosyl-L-homocysteine + a 5-methyluridine in 12S rRNA <=> S-adenosyl-L-methionine + a uridine in 12S rRNA [generic compartment 1]. Genes: TRMT2B
- a uridine in mRNA + S-adenosyl-L-methionine <=> S-adenosyl-L-homocysteine + a 5-methyluridine in mRNA [generic compartment 1]. Genes: TRMT2A
- N(6)-L-threonylcarbamoyladenosine(37) in tRNA + S-adenosyl-L-methionine <=> S-adenosyl-L-homocysteine + N(6)-methyl,N(6)-L-threonylcarbamoyladenosine(37) in tRNA [generic compartment 1]. Genes: TRMO
- kynurenate + L-2-aminoadipate + H2O <=> 2-oxoadipate + L-kynurenine [generic compartment 1]. Genes: AADAT
- NADP(+) + 20beta-dihydrocortisol <=> cortisol + NADPH + H(+) [generic compartment 1]. Genes: CBR1
- cholesteryl 3-beta-D-galactoside + an N-acylsphing-4-enine <=> cholesterol + a beta-D-galactosyl-(1<->1')-N-acylsphing-4-enine [generic compartment 1]. Genes: GBA1 or GBA2
- cholesteryl 3-beta-D-xyloside + an N-acylsphing-4-enine <=> cholesterol + a beta-D-xylosyl-(1<->1')-N-acylsphing-4-enine [generic compartment 1]. Genes: GBA1 or GBA3
- UDP + a beta-D-xylosyl-(1<->1')-N-acylsphing-4-enine <=> UDP-alpha-D-xylose + an N-acylsphing-4-enine [generic compartment 1]. Genes: UGCG
- UDP + beta-D-xylosyl-(1<->1')-N-(9Z-octadecenoyl)-sphing-4-enine + H(+) <=> UDP-alpha-D-xylose + N-(9Z-octadecenoyl)-sphing-4-enine [generic compartment 1]. Genes: UGCG
- cholesteryl 3-beta-D-xyloside + N-(9Z-octadecenoyl)-sphing-4-enine <=> cholesterol + beta-D-xylosyl-(1<->1')-N-(9Z-octadecenoyl)-sphing-4-enine [generic compartment 1]. Genes: GBA1
- cholesteryl 3-beta-D-galactoside + N-dodecanoylsphing-4-enine <=> cholesterol + 1-(beta-D-galactosyl)-N-dodecanoylsphing-4-enine [generic compartment 1]. Genes: GBA1 or GBA2
- 1D-myo-inositol 1,3,4,6-tetrakisphosphate + 1D-myo-inositol 3,4,5,6-tetrakisphosphate <=> 1D-myo-inositol 1,3,4-trisphosphate + 1D-myo-inositol 1,3,4,5,6-pentakisphosphate [generic compartment 1]. Genes: ITPK1
- 1D-myo-inositol 3,4,5,6-tetrakisphosphate + 1D-myo-inositol 1,3,4,5-tetrakisphosphate <=> 1D-myo-inositol 1,3,4-trisphosphate + 1D-myo-inositol 1,3,4,5,6-pentakisphosphate [generic compartment 1]. Genes: ITPK1
- beta-D-glucosyl-N-octanoylsphing-4E-enine + cholesterol <=> cholesteryl 3-beta-D-glucoside + N-octanoylsphing-4-enine [generic compartment 1]. Genes: GBA1
- cholesterol + beta-D-glucosyl-N-dodecanoylsphing-4-enine <=> cholesteryl 3-beta-D-glucoside + N-dodecanoylsphing-4-enine [generic compartment 1]. Genes: GBA1
- cholesterol + beta-D-glucosyl-(1<->1)-N-octadecanoylsphing-4-enine <=> N-octadecanoylsphing-4-enine + cholesteryl 3-beta-D-glucoside [generic compartment 1]. Genes: GBA1
- cholesterol + beta-D-glucosyl-(1<->1')-N-(15Z-tetracosenoyl)-sphing-4-enine <=> cholesteryl 3-beta-D-glucoside + N-(15Z-tetracosenoyl)-sphing-4-enine [generic compartment 1]. Genes: GBA1
- NADP(+) + L-tyrosine + chloride <=> 3-chloro-L-tyrosine + NADPH [generic compartment 1]. Genes: IYD
- NADP(+) + L-tyrosine + bromide <=> 3-bromo-L-tyrosine + NADPH [generic compartment 1]. Genes: IYD
- a 2'-deoxycytidine in single-stranded DNA + formaldehyde + CO2 + succinate <=> 2-oxoglutarate + an N(3)-methyl-2'-deoxycytidine in single-stranded DNA + O2 [generic compartment 1]. Genes: ALKBH2 or ALKBH3
- a 2'-deoxycytidine in double-stranded DNA + formaldehyde + CO2 + succinate <=> 2-oxoglutarate + an N(3)-methyl-2'-deoxycytidine in double-stranded DNA + O2 [generic compartment 1]. Genes: ALKBH2
- formaldehyde + CO2 + a 2'-deoxyadenosine in double-stranded DNA + succinate <=> 2-oxoglutarate + an N(1)-methyl-2'-deoxyadenosine in double-stranded DNA + O2 [generic compartment 1]. Genes: ALKBH2
- formaldehyde + CO2 + a 2'-deoxyadenosine in single-stranded DNA + succinate <=> 2-oxoglutarate + an N(1)-methyl-2'-deoxyadenosine in single-stranded DNA + O2 [generic compartment 1]. Genes: ALKBH2 or ALKBH3
- glyoxal + CO2 + a 2'-deoxyadenosine in single-stranded DNA + succinate <=> 2-oxoglutarate + a 1,N(6)-etheno-2'-deoxyadenosine in single-stranded DNA + O2 + H2O [generic compartment 1]. Genes: ALKBH2
- glyoxal + CO2 + a 2'-deoxyadenosine in double-stranded DNA + succinate <=> 2-oxoglutarate + a 1,N(6)-etheno-2'-deoxyadenosine in double-stranded DNA + O2 + H2O [generic compartment 1]. Genes: ALKBH2
- a 2'-deoxycytidine in double-stranded DNA + glyoxal + CO2 + succinate <=> 2-oxoglutarate + a 3,N(4)-etheno-2'-deoxycytidine in double-stranded DNA + O2 + H2O [generic compartment 1]. Genes: ALKBH2
- a 2'-deoxycytidine in single-stranded DNA + glyoxal + CO2 + succinate <=> 2-oxoglutarate + a 3,N(4)-etheno-2'-deoxycytidine in single-stranded DNA + O2 + H2O [generic compartment 1]. Genes: ALKBH2 or ALKBH3
- N(6)-biotinyl-L-lysyl-[protein] + NAD(+) + H2O <=> L-lysyl-[protein] + 2''-O-biotinyl-ADP-D-ribose + nicotinamide [generic compartment 1]. Genes: SIRT4
- glyoxal + CO2 + a 2'-deoxyguanosine in double-stranded DNA + succinate <=> 2-oxoglutarate + a 1,N(2)-etheno-2'-deoxyguanosine in double-stranded DNA + O2 + H2O [generic compartment 1]. Genes: ALKBH2
- S-adenosyl-L-homocysteine + H(+) + (R)-synephrine <=> S-adenosyl-L-methionine + (R)-octopamine [generic compartment 1]. Genes: PNMT
- N(6)-hexadecanoyl-L-lysyl-[protein] + NAD(+) + H2O <=> L-lysyl-[protein] + 2''-O-hexadecanoyl-ADP-D-ribose + nicotinamide [generic compartment 1]. Genes: SIRT2 or SIRT6
- N(6)-tetradecanoyl-L-lysyl-[protein] + NAD(+) + H2O <=> L-lysyl-[protein] + 2''-O-tetradecanoyl-ADP-D-ribose + nicotinamide [generic compartment 1]. Genes: SIRT2 or SIRT6
- UMP + H(+) <=> 3',5'-cyclic UMP + H2O [generic compartment 1]. Genes: PDE3A
- octadecanoyl-CoA + 2-(9Z-octadecenoyl)-sn-glycero-3-phosphoethanolamine <=> CoA + 1-octadecanoyl-2-(9Z-octadecenoyl)-sn-glycero-3-phosphoethanolamine [generic compartment 1]. Genes: LPGAT1
- octadecanoyl-CoA + a 2-acyl-sn-glycero-3-phosphoethanolamine <=> CoA + 1-octadecanoyl-2-acyl-sn-glycero-3-phosphoethanolamine [generic compartment 1]. Genes: LPGAT1
- N-acetyl-alpha-D-glucosaminyl-[heparan sulfate](n) + H2O <=> alpha-D-glucosaminyl-[heparan sulfate](n) + acetate [generic compartment 1]. Genes: NDST1
- hexadecanoyl-CoA + 2-(9Z-octadecenoyl)-sn-glycero-3-phosphoethanolamine <=> CoA + 1-hexadecanoyl-2-(9Z-octadecenoyl)-sn-glycero-3-phosphoethanolamine [generic compartment 1]. Genes: LPGAT1
- hexadecanoyl-CoA + a 2-acyl-sn-glycero-3-phosphoethanolamine <=> CoA + 1-hexadecanoyl-2-acyl-sn-glycero-3-phosphoethanolamine [generic compartment 1]. Genes: LPGAT1
- a 1,2-diacyl-sn-glycero-3-phosphoethanolamine + CoA <=> a 2-acyl-sn-glycero-3-phosphoethanolamine + a fatty acyl-CoA [generic compartment 1]. Genes: LPGAT1
- S-adenosyl-L-homocysteine + H(+) + 1,2-di-(9Z-octadecenoyl)-sn-glycero-3-phospho-N-methylethanolamine <=> S-adenosyl-L-methionine + 1,2-di-(9Z-octadecenoyl)-sn-glycero-3-phosphoethanolamine [generic compartment 1]. Genes: PEMT
- S-adenosyl-L-homocysteine + 1,2-di-(9Z-octadecenoyl)-sn-glycero-3-phosphocholine + H(+) <=> S-adenosyl-L-methionine + 1,2-di-(9Z-octadecenoyl)-sn-glycero-3-phospho-N,N-dimethylethanolamine [generic compartment 1]. Genes: PEMT
- L-lysyl-[protein] + 2''-O-decanoyl-ADP-D-ribose + nicotinamide <=> NAD(+) + N(6)-decanoyl-L-lysyl-[protein] + H2O [generic compartment 1]. Genes: SIRT7
- tetradecanoyl-CoA + N-terminal glycyl-L-lysyl-[protein] <=> CoA + N-terminal glycyl-(N(6)-tetradecanoyl)-L-lysyl-[protein] [generic compartment 1]. Genes: NMT2 or NMT1
- Met-enkephalin + L-arginyl-L-phenylalanine <=> Met-enkephalin-Arg-Phe + H2O [generic compartment 1]. Genes: ACE
- S-adenosyl-L-homocysteine + H(+) + (R)-metanephrine <=> S-adenosyl-L-methionine + (R)-normetanephrine [generic compartment 1]. Genes: PNMT
- S-adenosyl-L-homocysteine + 1,2-di-(9Z,12Z-octadecadienoyl)-sn-glycero-3-phospho-N-methylethanolamine + H(+) <=> S-adenosyl-L-methionine + 1,2-di-(9Z,12Z-octadecadienoyl)-sn-glycero-3-phosphoethanolamine [generic compartment 1]. Genes: PEMT
- S-adenosyl-L-homocysteine + 1,2-di-(9Z,12Z-octadecadienoyl)-sn-glycero-3-phospho-N,N-dimethylethanolamine + H(+) <=> S-adenosyl-L-methionine + 1,2-di-(9Z,12Z-octadecadienoyl)-sn-glycero-3-phospho-N-methylethanolamine [generic compartment 1]. Genes: PEMT
- S-adenosyl-L-homocysteine + 1,2-di-(9Z,12Z-octadecadienoyl)-sn-glycero-3-phosphocholine + H(+) <=> S-adenosyl-L-methionine + 1,2-di-(9Z,12Z-octadecadienoyl)-sn-glycero-3-phospho-N,N-dimethylethanolamine [generic compartment 1]. Genes: PEMT
- S-adenosyl-L-homocysteine + 1,2-di-(9Z,12Z,15Z-octadecatrienoyl)-sn-glycero-3-phospho-N-methylethanolamine + H(+) <=> S-adenosyl-L-methionine + 1,2-di-(9Z,12Z,15Z-octadecatrienoyl)-sn-glycero-3-phosphoethanolamine [generic compartment 1]. Genes: PEMT
- S-adenosyl-L-homocysteine + 1,2-di-(9Z,12Z,15Z-octadecatrienoyl)-sn-glycero-3-phospho-N,N-dimethylethanolamine + H(+) <=> S-adenosyl-L-methionine + 1,2-di-(9Z,12Z,15Z-octadecatrienoyl)-sn-glycero-3-phospho-N-methylethanolamine [generic compartment 1]. Genes: PEMT
- S-adenosyl-L-homocysteine + 1,2-di-(9Z,12Z,15Z-octadecatrienoyl)-sn-glycero-3-phosphocholine + H(+) <=> S-adenosyl-L-methionine + 1,2-di-(9Z,12Z,15Z-octadecatrienoyl)-sn-glycero-3-phospho-N,N-dimethylethanolamine [generic compartment 1]. Genes: PEMT
- S-adenosyl-L-homocysteine + 1-hexadecanoyl-2-(4Z,7Z,10Z,13Z,16Z,19Z-docosahexaenoyl)-sn-glycero-3-phospho-N-methylethanolamine + H(+) <=> S-adenosyl-L-methionine + 1-hexadecanoyl-2-(4Z,7Z,10Z,13Z,16Z,19Z-docosahexaenoyl)-sn-glycero-3-phosphoethanolamine [generic compartment 1]. Genes: PEMT
- S-adenosyl-L-homocysteine + 1-hexadecanoyl-2-(4Z,7Z,10Z,13Z,16Z,19Z-docosahexaenoyl)-sn-glycero-3-phospho-N,N-dimethylethanolamine + H(+) <=> S-adenosyl-L-methionine + 1-hexadecanoyl-2-(4Z,7Z,10Z,13Z,16Z,19Z-docosahexaenoyl)-sn-glycero-3-phospho-N-methylethanolamine [generic compartment 1]. Genes: PEMT
- S-adenosyl-L-homocysteine + H(+) + 1-hexadecanoyl-2-(4Z,7Z,10Z,13Z,16Z,19Z-docosahexaenoyl)-sn-glycero-3-phosphocholine <=> S-adenosyl-L-methionine + 1-hexadecanoyl-2-(4Z,7Z,10Z,13Z,16Z,19Z-docosahexaenoyl)-sn-glycero-3-phospho-N,N-dimethylethanolamine [generic compartment 1]. Genes: PEMT
